MapMan bin: Protein translocation > mitochondrion > outer mitochondrion membrane SAM insertion system > component Metaxin
Species: Punica granatum
Database: MapMan bin assignment (PLAZA 5.0)
Identifier: 23.2.2.2
Parent bin: Protein translocation > mitochondrion > outer mitochondrion membrane SAM insertion system

Genes assigned to this bin (1):
- PGR044G2653
